Organism: Streptomyces griseoflavus Tu4000. Proteins placed by automatic annotation (unreviewed entries).

Sub-pathway: 2-amino-4-hydroxy-6-hydroxymethyl-7,8-dihydropteridine diphosphate from 7,8-dihydroneopterin triphosphate
Step 3 of 4: dihydroneopterin aldolase (EC 4.1.2.25). Genes: SSRG_02806 (D9Y093)
  7,8-dihydroneopterin = 6-hydroxymethyl-7,8-dihydropterin + glycolaldehyde [RHEA:10540]
Step 4 of 4: 2-amino-4-hydroxy-6-hydroxymethyldihydropteridine diphosphokinase (EC 2.7.6.3). Genes: SSRG_02807 (D9Y1B9)
  6-hydroxymethyl-7,8-dihydropterin + ATP = (7,8-dihydropterin-6-yl)methyl diphosphate + AMP + H(+) [RHEA:11412]

Sub-pathway: 7,8-dihydrofolate from 2-amino-4-hydroxy-6-hydroxymethyl-7,8-dihydropteridine diphosphate and 4-aminobenzoate
Step 1 of 2: dihydropteroate synthase (EC 2.5.1.15). Genes: SSRG_02804 (D9Y091)
  (7,8-dihydropterin-6-yl)methyl diphosphate + 4-aminobenzoate = 7,8-dihydropteroate + diphosphate [RHEA:19949]

Sub-pathway: 5,6,7,8-tetrahydrofolate from 7,8-dihydrofolate
Step 1 of 1: dihydrofolate reductase (EC 1.5.1.3). Genes: SSRG_00266 (D9XN79)
  (6S)-5,6,7,8-tetrahydrofolate + NADP(+) = 7,8-dihydrofolate + NADPH + H(+) [RHEA:15009]

Not placed at a step:
Other members. Genes: SSRG_02101 (D9XPT3)

Pathway: tetrahydrofolate biosynthesis (cofactor biosynthesis) in Streptomyces griseoflavus Tu4000.
